Oxidative phosphorylation - Humibacter sp. BT305
KEGG pathway hum00190
Organism: Humibacter sp. BT305 (Prokaryotes > Bacteria > Actinomycetota > Humibacter)
Derived from the reference map by orthology, which does not show that the pathway is active here.
Class: Metabolism > Energy metabolism

## Reactions
  Succinate + Quinone => Fumarate + Hydroquinone. Quinone + Succinate <=> Hydroquinone + Fumarate (R02164, EC 1.3.5.1). Catalysed by succinate dehydrogenase flavoprotein subunit: DVJ78_07710, DVJ78_13785; succinate dehydrogenase iron-sulfur subunit: DVJ78_07705; succinate dehydrogenase cytochrome b subunit: sdhC (DVJ78_07720); succinate dehydrogenase membrane anchor subunit: DVJ78_07715.

## Other genes on the map
  DVJ78_05695: NAD(P)/FAD-dependent oxidoreductase [K03885; EC 1.6.5.9]
  DVJ78_09425: NAD(P)/FAD-dependent oxidoreductase [K03885; EC 1.6.5.9]
  DVJ78_12815: ubiquinol-cytochrome C reductase [K03890; EC 7.1.1.8]
  DVJ78_12820: ubiquinol-cytochrome c reductase cytochrome b subunit [K03891; EC 7.1.1.8]
  DVJ78_12810: cystathionine beta-lyase [K03889; EC 7.1.1.8]
  DVJ78_11830: protoheme IX farnesyltransferase [K02257; EC 2.5.1.141]
  DVJ78_12840: cytochrome c oxidase subunit 4 [K27109; EC 7.1.1.9]
  DVJ78_12805: heme-copper oxidase subunit III [K02276; EC 7.1.1.9]
  ctaD (DVJ78_12845): cytochrome c oxidase subunit I [K02274; EC 7.1.1.9]
  coxB (DVJ78_12850): cytochrome c oxidase subunit II [K02275; EC 7.1.1.9]
  DVJ78_11835: heme A synthase [K02259; EC 1.17.99.9]
  DVJ78_14260: cytochrome ubiquinol oxidase subunit I [K00425; EC 7.1.1.7]
  DVJ78_12130: cytochrome ubiquinol oxidase subunit I [K00425; EC 7.1.1.7]
  cydB (DVJ78_14255): cytochrome d ubiquinol oxidase subunit II [K00426; EC 7.1.1.7]
  cydB (DVJ78_12135): cytochrome d ubiquinol oxidase subunit II [K00426; EC 7.1.1.7]
  DVJ78_10590: F0F1 ATP synthase subunit alpha [K02111; EC 7.1.2.2, 7.2.2.1]
  atpD (DVJ78_10600): F0F1 ATP synthase subunit beta [K02112; EC 7.1.2.2, 7.2.2.1]
  DVJ78_10595: F0F1 ATP synthase subunit gamma [K02115]
  DVJ78_10585: F0F1 ATP synthase subunit delta [K02113]
  DVJ78_10605: F0F1 ATP synthase subunit epsilon [K02114]
  atpB (DVJ78_10570): ATP synthase F0 subunit A [K02108]
  DVJ78_10580: F0F1 ATP synthase subunit B [K02109]
  atpE (DVJ78_10575): ATP synthase F0 subunit C [K02110]
  DVJ78_16770: inorganic diphosphatase [K01507; EC 3.6.1.1]
  DVJ78_15605: RNA degradosome polyphosphate kinase [K00937; EC 2.7.4.1]
  ppk2 (DVJ78_01585): polyphosphate kinase 2 [K22468; EC 2.7.4.34]

## Modules complete in this genome
  Succinate dehydrogenase, prokaryotes (M00149)
  Cytochrome bc1 complex respiratory unit (M00151)
  Cytochrome c oxidase, prokaryotes (M00155)
  F-type ATPase, prokaryotes and chloroplasts (M00157)
